AGORA2 Intestinibacter bartlettii ERR1022395: Fatty acid synthesis
Organism: Intestinibacter bartlettii ERR1022395
76 reactions and 5 genes.
Reactions are grouped by the subsystem they have in other AGORA2 strains.

1. 3-oxoacyl-[acyl-carrier-protein] synthase (n-C10:0), EC 2.3.1.41
   proton + Malonyl-[acyl-carrier protein] + Octanoyl-ACP (n-C8:0ACP) -> 3-Oxodecanoyl-[acyl-carrier protein] + acyl carrier protein + Carbon dioxide  (cytoplasm)
   Genes: ERR1022395.contigs.RAST.CDS.1140 and ERR1022395.contigs.RAST.CDS.1145

2. 3-oxoacyl-[acyl-carrier-protein] reductase (n-C10:0), EC 1.1.1.100
   3-Oxodecanoyl-[acyl-carrier protein] + proton + Nicotinamide adenine dinucleotide phosphate - reduced <-> (R)-3-Hydroxydecanoyl-[acyl-carrier protein] + Nicotinamide adenine dinucleotide phosphate  (cytoplasm)
   Genes: ERR1022395.contigs.RAST.CDS.980 or ERR1022395.contigs.RAST.CDS.1141 or ERR1022395.contigs.RAST.CDS.1018

3. 10-methyl-undecanoyl-ACPmalonyl-[acyl-carrier-protein] C-acyltransferase (decarboxylating), EC 2.3.1.41
   10-methyl-undecanoyl-ACP + proton + Malonyl-[acyl-carrier protein] -> 12-methyl-3-oxo-tridecanoyl-ACP + acyl carrier protein + Carbon dioxide  (cytoplasm)
   Genes: ERR1022395.contigs.RAST.CDS.1140 and ERR1022395.contigs.RAST.CDS.1145

4. 12-methyl-3-oxo-tridecanoyl-ACPNADP+ oxidoreductase, EC 1.1.1.100
   12-methyl-3-oxo-tridecanoyl-ACP + proton + Nicotinamide adenine dinucleotide phosphate - reduced <-> 12-methyl-3-hydroxy-tridecanoyl-ACP + Nicotinamide adenine dinucleotide phosphate  (cytoplasm)
   Genes: ERR1022395.contigs.RAST.CDS.1141 or ERR1022395.contigs.RAST.CDS.980 or ERR1022395.contigs.RAST.CDS.1018

5. 3-oxoacyl-[acyl-carrier-protein] synthase (n-C12:0), EC 2.3.1.41
   Decanoyl-ACP (n-C10:0ACP) + proton + Malonyl-[acyl-carrier protein] -> 3-Oxododecanoyl-[acyl-carrier protein] + acyl carrier protein + Carbon dioxide  (cytoplasm)
   Genes: ERR1022395.contigs.RAST.CDS.1140 and ERR1022395.contigs.RAST.CDS.1145

6. 3-oxoacyl-[acyl-carrier-protein] reductase (n-C12:0), EC 1.1.1.100
   3-Oxododecanoyl-[acyl-carrier protein] + proton + Nicotinamide adenine dinucleotide phosphate - reduced <-> (R)-3-Hydroxydodecanoyl-[acyl-carrier protein] + Nicotinamide adenine dinucleotide phosphate  (cytoplasm)
   Genes: ERR1022395.contigs.RAST.CDS.980 or ERR1022395.contigs.RAST.CDS.1141 or ERR1022395.contigs.RAST.CDS.1018

7. 12-methyl-tridecanoyl-ACPmalonyl-[acyl-carrier-protein] C-acyltransferase (decarboxylating), EC 2.3.1.41
   12-methyl-tridecanoyl-ACP + proton + Malonyl-[acyl-carrier protein] -> 14-methyl-3-oxo-pentadecanoyl-ACP + acyl carrier protein + Carbon dioxide  (cytoplasm)
   Genes: ERR1022395.contigs.RAST.CDS.1145 and ERR1022395.contigs.RAST.CDS.1140

8. 14-methyl-3-oxo-pentadecanoyl-ACPNADP+ oxidoreductase, EC 1.1.1.100
   14-methyl-3-oxo-pentadecanoyl-ACP + proton + Nicotinamide adenine dinucleotide phosphate - reduced <-> 14-methyl-3-hydroxy-pentadecanoyl-ACP + Nicotinamide adenine dinucleotide phosphate  (cytoplasm)
   Genes: ERR1022395.contigs.RAST.CDS.1018 or ERR1022395.contigs.RAST.CDS.1141 or ERR1022395.contigs.RAST.CDS.980

9. 3-oxoacyl-[acyl-carrier-protein] synthase (n-C14:0), EC 2.3.1.41
   Dodecanoyl-ACP (n-C12:0ACP) + proton + Malonyl-[acyl-carrier protein] -> 3-Oxotetradecanoyl-[acyl-carrier protein] + acyl carrier protein + Carbon dioxide  (cytoplasm)
   Genes: ERR1022395.contigs.RAST.CDS.1140 and ERR1022395.contigs.RAST.CDS.1145

10. 3-oxoacyl-[acyl-carrier-protein] reductase (n-C14:0), EC 1.1.1.100
   3-Oxotetradecanoyl-[acyl-carrier protein] + proton + Nicotinamide adenine dinucleotide phosphate - reduced <-> (R)-3-Hydroxytetradecanoyl-[acyl-carrier protein] + Nicotinamide adenine dinucleotide phosphate  (cytoplasm)
   Genes: ERR1022395.contigs.RAST.CDS.1141 or ERR1022395.contigs.RAST.CDS.980 or ERR1022395.contigs.RAST.CDS.1018

11. 3-oxoacyl-[acyl-carrier-protein] synthase (n-C16:0), EC 2.3.1.41
   proton + Malonyl-[acyl-carrier protein] + Myristoyl-ACP (n-C14:0ACP) -> 3-Oxohexadecanoyl-[acyl-carrier protein] + acyl carrier protein + Carbon dioxide  (cytoplasm)
   Genes: ERR1022395.contigs.RAST.CDS.1145 and ERR1022395.contigs.RAST.CDS.1140

12. 3-oxoacyl-[acyl-carrier-protein] reductase (n-C16:0), EC 1.1.1.100
   3-Oxohexadecanoyl-[acyl-carrier protein] + proton + Nicotinamide adenine dinucleotide phosphate - reduced <-> R-3-hydroxypalmitoyl-[acyl-carrier protein] + Nicotinamide adenine dinucleotide phosphate  (cytoplasm)
   Genes: ERR1022395.contigs.RAST.CDS.1141 or ERR1022395.contigs.RAST.CDS.980 or ERR1022395.contigs.RAST.CDS.1018

13. 3-oxoacyl-[acyl-carrier-protein] synthase (n-C18:0), EC 2.3.1.41
   proton + Malonyl-[acyl-carrier protein] + Palmitoyl-ACP (n-C16:0ACP) -> 3-Oxooctadecanoyl-[acyl-carrier protein] + acyl carrier protein + Carbon dioxide  (cytoplasm)
   Genes: ERR1022395.contigs.RAST.CDS.1145 and ERR1022395.contigs.RAST.CDS.1140

14. 3-oxoacyl-[acyl-carrier-protein] reductase (n-C18:0), EC 1.1.1.100
   3-Oxooctadecanoyl-[acyl-carrier protein] + proton + Nicotinamide adenine dinucleotide phosphate - reduced <-> (R)-3-Hydroxyoctadecanoyl-[acyl-carrier protein] + Nicotinamide adenine dinucleotide phosphate  (cytoplasm)
   Genes: ERR1022395.contigs.RAST.CDS.980 or ERR1022395.contigs.RAST.CDS.1141 or ERR1022395.contigs.RAST.CDS.1018

15. 2-methylpropionyl-ACPmalonyl-[acyl-carrier-protein] C-acyltransferase (decarboxylating), EC 2.3.1.41
   2-methylpropionyl-ACP,isobutyryl-ACP + proton + Malonyl-[acyl-carrier protein] -> 4-methyl-3-oxo-pentanoyl-ACP + acyl carrier protein + Carbon dioxide  (cytoplasm)
   Genes: ERR1022395.contigs.RAST.CDS.1145 and ERR1022395.contigs.RAST.CDS.1140

16. 4-methyl-3-oxo-pentanoyl-ACPNADP+ oxidoreductase, EC 1.1.1.100
   4-methyl-3-oxo-pentanoyl-ACP + proton + Nicotinamide adenine dinucleotide phosphate - reduced <-> 4-methyl-3-hydroxy-pentanoyl-ACP + Nicotinamide adenine dinucleotide phosphate  (cytoplasm)
   Genes: ERR1022395.contigs.RAST.CDS.980 or ERR1022395.contigs.RAST.CDS.1141 or ERR1022395.contigs.RAST.CDS.1018

17. 3-methylbutanoyl-ACPmalonyl-[acyl-carrier-protein] C-acyltransferase (decarboxylating), EC 2.3.1.41
   3-methylbutanoyl-ACP,isovaleryl-ACP + proton + Malonyl-[acyl-carrier protein] -> 5-methyl-3-oxo-hexanoyl-ACP + acyl carrier protein + Carbon dioxide  (cytoplasm)
   Genes: ERR1022395.contigs.RAST.CDS.1145 and ERR1022395.contigs.RAST.CDS.1140

18. 5-methyl-3-oxo-hexanoyl-ACPNADP+ oxidoreductase, EC 1.1.1.100
   5-methyl-3-oxo-hexanoyl-ACP + proton + Nicotinamide adenine dinucleotide phosphate - reduced <-> 5-methyl-3-hydroxy-hexanoyl-ACP + Nicotinamide adenine dinucleotide phosphate  (cytoplasm)
   Genes: ERR1022395.contigs.RAST.CDS.1018 or ERR1022395.contigs.RAST.CDS.1141 or ERR1022395.contigs.RAST.CDS.980

19. 5-methyl-3-hydroxy-hexanoyl-ACP hydro-lyase, EC 4.2.1.59
   5-methyl-3-hydroxy-hexanoyl-ACP -> 5-methyl-trans-hex-2-enoyl-ACP + Water  (cytoplasm)

20. 5mthex2eACP[c][e]:nad[c]P+ oxidoreductase (A-specific), EC 1.3.1.10
   5-methyl-trans-hex-2-enoyl-ACP + proton + Nicotinamide adenine dinucleotide phosphate - reduced -> 5-methyl-hexanoyl-ACP + Nicotinamide adenine dinucleotide phosphate  (cytoplasm)

21. 5-methyl-hexanoyl-ACPmalonyl-[acyl-carrier-protein] C-acyltransferase (decarboxylating), EC 2.3.1.41
   5-methyl-hexanoyl-ACP + proton + Malonyl-[acyl-carrier protein] -> 7-methyl-3-oxo-octanoyl-ACP + acyl carrier protein + Carbon dioxide  (cytoplasm)
   Genes: ERR1022395.contigs.RAST.CDS.1145 and ERR1022395.contigs.RAST.CDS.1140

22. 7-methyl-3-oxo-octanoyl-ACPNADP+ oxidoreductase, EC 1.1.1.100
   7-methyl-3-oxo-octanoyl-ACP + proton + Nicotinamide adenine dinucleotide phosphate - reduced <-> 7-methyl-3-hydroxy-octanoyl-ACP + Nicotinamide adenine dinucleotide phosphate  (cytoplasm)
   Genes: ERR1022395.contigs.RAST.CDS.980 or ERR1022395.contigs.RAST.CDS.1141 or ERR1022395.contigs.RAST.CDS.1018

23. 7-methyl-3-hydroxy-octanoyl-ACP hydro-lyase, EC 4.2.1.59
   7-methyl-3-hydroxy-octanoyl-ACP -> 7-methyl-trans-oct-2-enoyl-ACP + Water  (cytoplasm)

24. 7mtoct2eACP[c][e]:nad[c]P+ oxidoreductase (A-specific), EC 1.3.1.10
   7-methyl-trans-oct-2-enoyl-ACP + proton + Nicotinamide adenine dinucleotide phosphate - reduced -> 7-methyl-octanoyl-ACP + Nicotinamide adenine dinucleotide phosphate  (cytoplasm)

25. 7-methyl-octanoyl-ACPmalonyl-[acyl-carrier-protein] C-acyltransferase (decarboxylating), EC 2.3.1.41
   7-methyl-octanoyl-ACP + proton + Malonyl-[acyl-carrier protein] -> 9-methyl-3-oxo-decanoyl-ACP + acyl carrier protein + Carbon dioxide  (cytoplasm)
   Genes: ERR1022395.contigs.RAST.CDS.1145 and ERR1022395.contigs.RAST.CDS.1140

26. 9-methyl-3-oxo-decanoyl-ACPNADP+ oxidoreductase, EC 1.1.1.100
   9-methyl-3-oxo-decanoyl-ACP + proton + Nicotinamide adenine dinucleotide phosphate - reduced <-> 9-methyl-3-hydroxy-decanoyl-ACP + Nicotinamide adenine dinucleotide phosphate  (cytoplasm)
   Genes: ERR1022395.contigs.RAST.CDS.1018 or ERR1022395.contigs.RAST.CDS.1141 or ERR1022395.contigs.RAST.CDS.980

27. 9-methyl-3-hydroxy-decanoyl-ACP hydro-lyase, EC 4.2.1.59
   9-methyl-3-hydroxy-decanoyl-ACP -> 9-methyl-trans-dec-2-enoyl-ACP + Water  (cytoplasm)

28. 9mtdec2eACP[c][e]:nad[c]P+ oxidoreductase (A-specific, EC 1.3.1.10
   9-methyl-trans-dec-2-enoyl-ACP + proton + Nicotinamide adenine dinucleotide phosphate - reduced -> 9-methyl-decanoyl-ACP + Nicotinamide adenine dinucleotide phosphate  (cytoplasm)

29. 9-methyl-decanoyl-ACPmalonyl-[acyl-carrier-protein] C-acyltransferase (decarboxylating), EC 2.3.1.41
   9-methyl-decanoyl-ACP + proton + Malonyl-[acyl-carrier protein] -> 11-methyl-3-oxo-dodecanoyl-ACP + acyl carrier protein + Carbon dioxide  (cytoplasm)
   Genes: ERR1022395.contigs.RAST.CDS.1140 and ERR1022395.contigs.RAST.CDS.1145

30. 11-methyl-3-oxo-dodecanoyl-ACPNADP+ oxidoreductase, EC 1.1.1.100
   11-methyl-3-oxo-dodecanoyl-ACP + proton + Nicotinamide adenine dinucleotide phosphate - reduced <-> 11-methyl-3-hydroxy-dodecanoyl-ACP + Nicotinamide adenine dinucleotide phosphate  (cytoplasm)
   Genes: ERR1022395.contigs.RAST.CDS.1018 or ERR1022395.contigs.RAST.CDS.1141 or ERR1022395.contigs.RAST.CDS.980

31. 11-methyl-3-hydroxy-dodecanoyl-ACP hydro-lyase, EC 4.2.1.59
   11-methyl-3-hydroxy-dodecanoyl-ACP -> 11-methyl-trans-dodec-2-enoyl-ACP + Water  (cytoplasm)

32. 11mtddec2eACP[c][e]:nad[c]P+ oxidoreductase (A-specific), EC 1.3.1.10
   11-methyl-trans-dodec-2-enoyl-ACP + proton + Nicotinamide adenine dinucleotide phosphate - reduced -> 11-methyl-dodecanoyl-ACP + Nicotinamide adenine dinucleotide phosphate  (cytoplasm)

33. 11-methyl-dodecanoyl-ACPmalonyl-[acyl-carrier-protein] C-acyltransferase (decarboxylating), EC 2.3.1.41
   11-methyl-dodecanoyl-ACP + proton + Malonyl-[acyl-carrier protein] -> 13-methyl-3-oxo-tetra-decanoyl-ACP + acyl carrier protein + Carbon dioxide  (cytoplasm)
   Genes: ERR1022395.contigs.RAST.CDS.1140 and ERR1022395.contigs.RAST.CDS.1145

34. 13-methyl-3-oxo-tetra-decanoyl-ACPNADP+ oxidoreductase, EC 1.1.1.100
   13-methyl-3-oxo-tetra-decanoyl-ACP + proton + Nicotinamide adenine dinucleotide phosphate - reduced <-> 13-methyl-3-hydroxy-tetra-decanoyl-ACP + Nicotinamide adenine dinucleotide phosphate  (cytoplasm)
   Genes: ERR1022395.contigs.RAST.CDS.1018 or ERR1022395.contigs.RAST.CDS.1141 or ERR1022395.contigs.RAST.CDS.980

35. 13-methyl-3-hydroxy-tetra-decanoyl-ACP hydro-lyase, EC 4.2.1.59
   13-methyl-3-hydroxy-tetra-decanoyl-ACP -> 13-methyl-trans-tetra-dec-2-enoyl-ACP + Water  (cytoplasm)

36. 13mtmrs2eACP[c][e]:nad[c]P+ oxidoreductase (A-specific), EC 1.3.1.10
   13-methyl-trans-tetra-dec-2-enoyl-ACP + proton + Nicotinamide adenine dinucleotide phosphate - reduced -> 13-methyl-tetra-decanoyl-ACP + Nicotinamide adenine dinucleotide phosphate  (cytoplasm)

37. 13-methyl-tetra-decanoyl-ACPmalonyl-[acyl-carrier-protein] C-acyltransferase (decarboxylating), EC 2.3.1.41
   13-methyl-tetra-decanoyl-ACP + proton + Malonyl-[acyl-carrier protein] -> 15-methyl-3-oxo-hexa-decanoyl-ACP + acyl carrier protein + Carbon dioxide  (cytoplasm)
   Genes: ERR1022395.contigs.RAST.CDS.1140 and ERR1022395.contigs.RAST.CDS.1145

38. 15-methyl-3-oxo-hexa-decanoyl-ACPNADP+ oxidoreductase, EC 1.1.1.100
   15-methyl-3-oxo-hexa-decanoyl-ACP + proton + Nicotinamide adenine dinucleotide phosphate - reduced <-> 15-methyl-3-hydroxy-hexa-decanoyl-ACP + Nicotinamide adenine dinucleotide phosphate  (cytoplasm)
   Genes: ERR1022395.contigs.RAST.CDS.1018 or ERR1022395.contigs.RAST.CDS.980 or ERR1022395.contigs.RAST.CDS.1141

39. 15-methyl-3-hydroxy-hexa-decanoyl-ACP hydro-lyase, EC 4.2.1.59
   15-methyl-3-hydroxy-hexa-decanoyl-ACP -> 15-methyl-trans-hexa-dec-2-enoyl-ACP + Water  (cytoplasm)

40. 15mtpalm2eACP[c][e]:nad[c]P+ oxidoreductase (A-specific), EC 1.3.1.10
   15-methyl-trans-hexa-dec-2-enoyl-ACP + proton + Nicotinamide adenine dinucleotide phosphate - reduced -> 15-methyl-hexa-decanoyl-ACP + Nicotinamide adenine dinucleotide phosphate  (cytoplasm)

41. 4-methyl-3-oxo-hexanoyl-ACPmalonyl-[acyl-carrier-protein] C-acyltransferase (decarboxylating), EC 2.3.1.41
   2-methylbutanoyl-ACP,2-methylbutyryl-ACP + proton + Malonyl-[acyl-carrier protein] -> 4-methyl-3-oxo-hexanoyl-ACP + acyl carrier protein + Carbon dioxide  (cytoplasm)
   Genes: ERR1022395.contigs.RAST.CDS.1140 and ERR1022395.contigs.RAST.CDS.1145

42. 4-methyl-3-oxo-hexanoyl-ACPNADP+ oxidoreductase, EC 1.1.1.100
   4-methyl-3-oxo-hexanoyl-ACP + proton + Nicotinamide adenine dinucleotide phosphate - reduced <-> 4-methyl-3-hydroxy-hexanoyl-ACP + Nicotinamide adenine dinucleotide phosphate  (cytoplasm)
   Genes: ERR1022395.contigs.RAST.CDS.1018 or ERR1022395.contigs.RAST.CDS.980 or ERR1022395.contigs.RAST.CDS.1141

43. 4-methyl-3-hydroxy-hexanoyl-ACP hydro-lyase, EC 4.2.1.59
   4-methyl-3-hydroxy-hexanoyl-ACP -> 4-methyl-trans-hex-2-enoyl-ACP + Water  (cytoplasm)

44. 4mthex2eACP[c][e]:nad[c]P+ oxidoreductase (A-specific), EC 1.3.1.10
   4-methyl-trans-hex-2-enoyl-ACP + proton + Nicotinamide adenine dinucleotide phosphate - reduced -> 4-methyl-hexanoyl-ACP + Nicotinamide adenine dinucleotide phosphate  (cytoplasm)

45. 4-methyl-hexanoyl-ACPmalonyl-[acyl-carrier-protein] C-acyltransferase (decarboxylating), EC 2.3.1.41
   4-methyl-hexanoyl-ACP + proton + Malonyl-[acyl-carrier protein] -> 6-methyl-3-oxo-octanoyl-ACP + acyl carrier protein + Carbon dioxide  (cytoplasm)
   Genes: ERR1022395.contigs.RAST.CDS.1145 and ERR1022395.contigs.RAST.CDS.1140

46. 6-methyl-3-oxo-octanoyl-ACPNADP+ oxidoreductase, EC 1.1.1.100
   6-methyl-3-oxo-octanoyl-ACP + proton + Nicotinamide adenine dinucleotide phosphate - reduced <-> 6-methyl-3-hydroxy-octanoyl-ACP + Nicotinamide adenine dinucleotide phosphate  (cytoplasm)
   Genes: ERR1022395.contigs.RAST.CDS.980 or ERR1022395.contigs.RAST.CDS.1141 or ERR1022395.contigs.RAST.CDS.1018

47. 6-methyl-3-hydroxy-octanoyl-ACP hydro-lyase, EC 4.2.1.59
   6-methyl-3-hydroxy-octanoyl-ACP -> 6-methyl-trans-oct-2-enoyl-ACP + Water  (cytoplasm)

48. 6mtoct2eACP[c][e]:nad[c]P+ oxidoreductase (A-specific), EC 1.3.1.10
   6-methyl-trans-oct-2-enoyl-ACP + proton + Nicotinamide adenine dinucleotide phosphate - reduced -> 6-methyl-octanoyl-ACP + Nicotinamide adenine dinucleotide phosphate  (cytoplasm)

49. 6-methyl-octanoyl-ACPmalonyl-[acyl-carrier-protein] C-acyltransferase (decarboxylating), EC 2.3.1.41
   6-methyl-octanoyl-ACP + proton + Malonyl-[acyl-carrier protein] -> 8-methyl-3-oxo-decanoyl-ACP + acyl carrier protein + Carbon dioxide  (cytoplasm)
   Genes: ERR1022395.contigs.RAST.CDS.1145 and ERR1022395.contigs.RAST.CDS.1140

50. 8-methyl-3-oxo-decanoyl-ACPNADP+ oxidoreductase, EC 1.1.1.100
   8-methyl-3-oxo-decanoyl-ACP + proton + Nicotinamide adenine dinucleotide phosphate - reduced <-> 8-methyl-3-hydroxy-decanoyl-ACP + Nicotinamide adenine dinucleotide phosphate  (cytoplasm)
   Genes: ERR1022395.contigs.RAST.CDS.1018 or ERR1022395.contigs.RAST.CDS.980 or ERR1022395.contigs.RAST.CDS.1141

51. 8-methyl-3-hydroxy-decanoyl-ACP hydro-lyase, EC 4.2.1.59
   8-methyl-3-hydroxy-decanoyl-ACP -> 8-methyl-trans-dec-2-enoyl-ACP + Water  (cytoplasm)

52. 8mtdec2eACP[c][e]:nad[c]P+ oxidoreductase (A-specific), EC 1.3.1.10
   8-methyl-trans-dec-2-enoyl-ACP + proton + Nicotinamide adenine dinucleotide phosphate - reduced -> 8-methyl-decanoyl-ACP + Nicotinamide adenine dinucleotide phosphate  (cytoplasm)

53. 8-methyl-decanoyl-ACPmalonyl-[acyl-carrier-protein] C-acyltransferase (decarboxylating), EC 2.3.1.41
   8-methyl-decanoyl-ACP + proton + Malonyl-[acyl-carrier protein] -> 10-methyl-3-oxo-dodecanoyl-ACP + acyl carrier protein + Carbon dioxide  (cytoplasm)
   Genes: ERR1022395.contigs.RAST.CDS.1140 and ERR1022395.contigs.RAST.CDS.1145

54. 10-methyl-3-oxo-dodecanoyl-ACPNADP+ oxidoreductase, EC 1.1.1.100
   10-methyl-3-oxo-dodecanoyl-ACP + proton + Nicotinamide adenine dinucleotide phosphate - reduced <-> 10-methyl-3-hydroxy-dodecanoyl-ACP + Nicotinamide adenine dinucleotide phosphate  (cytoplasm)
   Genes: ERR1022395.contigs.RAST.CDS.1141 or ERR1022395.contigs.RAST.CDS.980 or ERR1022395.contigs.RAST.CDS.1018

55. 10-methyl-3-hydroxy-dodecanoyl-ACP hydro-lyase, EC 4.2.1.59
   10-methyl-3-hydroxy-dodecanoyl-ACP -> 10-methyl-trans-dodec-2-enoyl-ACP + Water  (cytoplasm)

56. 10mtddec2eACP[c][e]:nad[c]P+ oxidoreductase (A-specific), EC 1.3.1.10
   10-methyl-trans-dodec-2-enoyl-ACP + proton + Nicotinamide adenine dinucleotide phosphate - reduced -> 10-methyl-dodecanoyl-ACP + Nicotinamide adenine dinucleotide phosphate  (cytoplasm)

57. 10-methyl-dodecanoyl-ACPmalonyl-[acyl-carrier-protein] C-acyltransferase (decarboxylating), EC 2.3.1.41
   10-methyl-dodecanoyl-ACP + proton + Malonyl-[acyl-carrier protein] -> 12-methyl-3-oxo-tetra-decanoyl-ACP + acyl carrier protein + Carbon dioxide  (cytoplasm)
   Genes: ERR1022395.contigs.RAST.CDS.1145 and ERR1022395.contigs.RAST.CDS.1140

58. 12-methyl-3-oxo-tetra-decanoyl-ACPNADP+ oxidoreductase, EC 1.1.1.100
   12-methyl-3-oxo-tetra-decanoyl-ACP + proton + Nicotinamide adenine dinucleotide phosphate - reduced <-> 12-methyl-3-hydroxy-tetra-decanoyl-ACP + Nicotinamide adenine dinucleotide phosphate  (cytoplasm)
   Genes: ERR1022395.contigs.RAST.CDS.1141 or ERR1022395.contigs.RAST.CDS.980 or ERR1022395.contigs.RAST.CDS.1018

59. 12-methyl-3-hydroxy-tetra-decanoyl-ACP hydro-lyase, EC 4.2.1.59
   12-methyl-3-hydroxy-tetra-decanoyl-ACP -> 12-methyl-trans-tetra-dec-2-enoyl-ACP + Water  (cytoplasm)

60. 12mtmrs2eACP[c][e]:nad[c]P+ oxidoreductase (A-specific), EC 1.3.1.10
   12-methyl-trans-tetra-dec-2-enoyl-ACP + proton + Nicotinamide adenine dinucleotide phosphate - reduced -> 12-methyl-tetra-decanoyl-ACP + Nicotinamide adenine dinucleotide phosphate  (cytoplasm)

61. 12-methyl-tetra-decanoyl-ACPmalonyl-[acyl-carrier-protein] C-acyltransferase (decarboxylating), EC 2.3.1.41
   12-methyl-tetra-decanoyl-ACP + proton + Malonyl-[acyl-carrier protein] -> 14-methyl-3-oxo-hexa-decanoyl-ACP + acyl carrier protein + Carbon dioxide  (cytoplasm)
   Genes: ERR1022395.contigs.RAST.CDS.1140 and ERR1022395.contigs.RAST.CDS.1145

62. 14-methyl-3-oxo-hexa-decanoyl-ACPNADP+ oxidoreductase, EC 1.1.1.100
   14-methyl-3-oxo-hexa-decanoyl-ACP + proton + Nicotinamide adenine dinucleotide phosphate - reduced <-> 14-methyl-3-hydroxy-hexa-decanoyl-ACP + Nicotinamide adenine dinucleotide phosphate  (cytoplasm)
   Genes: ERR1022395.contigs.RAST.CDS.1018 or ERR1022395.contigs.RAST.CDS.980 or ERR1022395.contigs.RAST.CDS.1141

63. 14-methyl-3-hydroxy-hexa-decanoyl-ACP hydro-lyase, EC 4.2.1.59
   14-methyl-3-hydroxy-hexa-decanoyl-ACP -> 14-methyl-trans-hexa-dec-2-enoyl-ACP + Water  (cytoplasm)

64. 14mtpalm2eACP[c][e]:nad[c]P+ oxidoreductase (A-specific), EC 1.3.1.10
   14-methyl-trans-hexa-dec-2-enoyl-ACP + proton + Nicotinamide adenine dinucleotide phosphate - reduced -> 14-methyl-hexa-decanoyl-ACP + Nicotinamide adenine dinucleotide phosphate  (cytoplasm)

65. 4-methyl-pentanoyl-ACPmalonyl-[acyl-carrier-protein] C-acyltransferase (decarboxylating), EC 2.3.1.41
   4-methyl-pentanoyl-ACP + proton + Malonyl-[acyl-carrier protein] -> 6-methyl-3-oxo-heptanoyl-ACP + acyl carrier protein + Carbon dioxide  (cytoplasm)
   Genes: ERR1022395.contigs.RAST.CDS.1140 and ERR1022395.contigs.RAST.CDS.1145

66. 6-methyl-3-oxo-heptanoyl-ACPNADP+ oxidoreductase, EC 1.1.1.100
   6-methyl-3-oxo-heptanoyl-ACP + proton + Nicotinamide adenine dinucleotide phosphate - reduced <-> 6-methyl-3-hydroxy-heptanoyl-ACP + Nicotinamide adenine dinucleotide phosphate  (cytoplasm)
   Genes: ERR1022395.contigs.RAST.CDS.1018 or ERR1022395.contigs.RAST.CDS.1141 or ERR1022395.contigs.RAST.CDS.980

67. 3-oxoacyl-[acyl-carrier-protein] synthase (n-C6:0), EC 2.3.1.41
   Butyryl-ACP (n-C4:0ACP) + proton + Malonyl-[acyl-carrier protein] -> 3-Oxohexanoyl-[acyl-carrier protein] + acyl carrier protein + Carbon dioxide  (cytoplasm)
   Genes: ERR1022395.contigs.RAST.CDS.1145 and ERR1022395.contigs.RAST.CDS.1140

68. 3-oxoacyl-[acyl-carrier-protein] reductase (n-C6:0), EC 1.1.1.100
   3-Oxohexanoyl-[acyl-carrier protein] + proton + Nicotinamide adenine dinucleotide phosphate - reduced <-> (R)-3-Hydroxyhexanoyl-[acyl-carrier protein] + Nicotinamide adenine dinucleotide phosphate  (cytoplasm)
   Genes: ERR1022395.contigs.RAST.CDS.1018 or ERR1022395.contigs.RAST.CDS.1141 or ERR1022395.contigs.RAST.CDS.980

69. 6-methyl-heptanoyl-ACPmalonyl-[acyl-carrier-protein] C-acyltransferase (decarboxylating), EC 2.3.1.41
   6-methyl-heptanoyl-ACP + proton + Malonyl-[acyl-carrier protein] -> 8-methyl-3-oxo-nonanoyl-ACP + acyl carrier protein + Carbon dioxide  (cytoplasm)
   Genes: ERR1022395.contigs.RAST.CDS.1145 and ERR1022395.contigs.RAST.CDS.1140

70. 8-methyl-3-oxo-nonanoyl-ACPNADP+ oxidoreductase, EC 1.1.1.100
   8-methyl-3-oxo-nonanoyl-ACP + proton + Nicotinamide adenine dinucleotide phosphate - reduced <-> 8-methyl-3-hydroxy-nonanoyl-ACP + Nicotinamide adenine dinucleotide phosphate  (cytoplasm)
   Genes: ERR1022395.contigs.RAST.CDS.1018 or ERR1022395.contigs.RAST.CDS.980 or ERR1022395.contigs.RAST.CDS.1141

71. 3-oxoacyl-[acyl-carrier-protein] synthase (n-C8:0), EC 2.3.1.41
   proton + Hexanoyl-ACP (n-C6:0ACP) + Malonyl-[acyl-carrier protein] -> 3-Oxooctanoyl-[acyl-carrier protein] + acyl carrier protein + Carbon dioxide  (cytoplasm)
   Genes: ERR1022395.contigs.RAST.CDS.1145 and ERR1022395.contigs.RAST.CDS.1140

72. 3-oxoacyl-[acyl-carrier-protein] reductase (n-C8:0), EC 1.1.1.100
   3-Oxooctanoyl-[acyl-carrier protein] + proton + Nicotinamide adenine dinucleotide phosphate - reduced <-> (R)-3-Hydroxyoctanoyl-[acyl-carrier protein] + Nicotinamide adenine dinucleotide phosphate  (cytoplasm)
   Genes: ERR1022395.contigs.RAST.CDS.1141 or ERR1022395.contigs.RAST.CDS.980 or ERR1022395.contigs.RAST.CDS.1018

73. 8-methyl-nonanoyl-ACPmalonyl-[acyl-carrier-protein] C-acyltransferase (decarboxylating), EC 2.3.1.41
   8-methyl-nonanoyl-ACP + proton + Malonyl-[acyl-carrier protein] -> 10-methyl-3-oxo-undecanoyl-ACP + acyl carrier protein + Carbon dioxide  (cytoplasm)
   Genes: ERR1022395.contigs.RAST.CDS.1140 and ERR1022395.contigs.RAST.CDS.1145

74. 10-methyl-3-oxo-undecanoyl-ACPNADP+ oxidoreductase, EC 1.1.1.100
   10-methyl-3-oxo-undecanoyl-ACP + proton + Nicotinamide adenine dinucleotide phosphate - reduced <-> 10-methyl-3-hydroxy-undecanoyl-ACP + Nicotinamide adenine dinucleotide phosphate  (cytoplasm)
   Genes: ERR1022395.contigs.RAST.CDS.1018 or ERR1022395.contigs.RAST.CDS.1141 or ERR1022395.contigs.RAST.CDS.980

75. beta-ketoacyl-ACP synthase, EC 2.3.1.41
   Acetyl-ACP + proton + Malonyl-[acyl-carrier protein] -> acyl carrier protein + Acetoacetyl-ACP + Carbon dioxide  (cytoplasm)
   Genes: ERR1022395.contigs.RAST.CDS.1145 and ERR1022395.contigs.RAST.CDS.1140

76. 3-oxoacyl-[acyl-carrier-protein] reductase (n-C4:0), EC 1.1.1.100
   Acetoacetyl-ACP + proton + Nicotinamide adenine dinucleotide phosphate - reduced <-> (3R)-3-Hydroxyacyl-[acyl-carrier protein] + Nicotinamide adenine dinucleotide phosphate  (cytoplasm)
   Genes: ERR1022395.contigs.RAST.CDS.980 or ERR1022395.contigs.RAST.CDS.1141 or ERR1022395.contigs.RAST.CDS.1018

Genes: ERR1022395.contigs.RAST.CDS.980, ERR1022395.contigs.RAST.CDS.1141, ERR1022395.contigs.RAST.CDS.1018, ERR1022395.contigs.RAST.CDS.1140, ERR1022395.contigs.RAST.CDS.1145